MapMan bin: Multi-process regulation > phosphatidylinositol and inositol phosphate system > biosynthesis > phosphatidylinositol synthase (PIS)
Species: Elaeis guineensis
Database: MapMan bin assignment (PLAZA 5.0)
Identifier: 27.5.1.1
Parent bin: Multi-process regulation > phosphatidylinositol and inositol phosphate system > biosynthesis

Genes assigned to this bin (2):
- p5.00_sc00001_p0349
- p5.00_sc00050_p0079
